Organism: Carica papaya
Source: MapMan bin assignment (PLAZA 5.0)

Genes assigned to this bin (1):
- Cpa.g.sc1175.2

MapMan bin: Protein homeostasis > ubiquitin-proteasome system > ubiquitin-fold protein conjugation > Cullin-based ubiquitylation complexes > CUL3-BTB E3 ubiquitin ligase complexes > BTB/POZ substrate adaptor activities > substate adaptor (NPH3)
Identifier: 19.2.2.8.2.2.1
Parent bin: Protein homeostasis > ubiquitin-proteasome system > ubiquitin-fold protein conjugation > Cullin-based ubiquitylation complexes > CUL3-BTB E3 ubiquitin ligase complexes > BTB/POZ substrate adaptor activities
